# Glycerolipid metabolism - Marivirga tractuosa
KEGG pathway mtt00561
Organism: Marivirga tractuosa (Prokaryotes > Bacteria > Bacteroidota > Marivirga)
Projected from a reference pathway through KEGG orthologs, so not all of it need apply to this organism.
Class: Metabolism > Lipid metabolism

Reactions:
  sn-Glycerol 3-phosphate => 1-Acyl-sn-glycerol 3-phosphate. sn-Glycerol 3-phosphate + Acyl-CoA <=> 1-Acyl-sn-glycerol 3-phosphate + CoA (R00851, EC 2.3.1.15). Catalysed by glycerol-3-phosphate O-acyltransferase: Ftrac_3757.
  1-Acyl-sn-glycerol 3-phosphate => Phosphatidate. Phosphatidate + CoA <=> 1-Acyl-sn-glycerol 3-phosphate + Acyl-CoA (R02241, EC 2.3.1.51). Catalysed by 1-acyl-sn-glycerol-3-phosphate acyltransferase: Ftrac_3467, Ftrac_3224.
  Glycerol => sn-Glycerol 3-phosphate. ATP + Glycerol <=> ADP + sn-Glycerol 3-phosphate (R00847, EC 2.7.1.30). Catalysed by glycerol kinase: Ftrac_3763.
  1,2-Diacyl-sn-glycerol => Phosphatidate. ATP + 1,2-Diacyl-sn-glycerol <=> ADP + Phosphatidate (R02240, EC 2.7.1.107). Catalysed by diacylglycerol kinase (ATP): Ftrac_0854.
  D-Glyceraldehyde <=> D-Glycerate. D-Glyceraldehyde + NAD+ + H2O <=> D-Glycerate + NADH + H+ (R01752, EC 1.2.1.3). Catalysed by aldehyde dehydrogenase (NAD+): Ftrac_2230.
  Glycerol <=> D-Glyceraldehyde. Glycerol + NADP+ <=> D-Glyceraldehyde + NADPH + H+ (R01041, EC 1.1.1.2). Catalysed by alcohol dehydrogenase (NADP+): Ftrac_3685.
